Riboflavin/FAD biosynthesis in Chlorobium limicola

Genome GCF_000020465.1 (Chlorobiota); 7 of 12 orthologous groups present.

- ribA, GTP cyclohydrolase II (COG0807; EC 3.5.4.25): CLIM_RS09885 (WP_012466867.1, 427 aa)
- RibD1, Diaminohydroxyphosphoribosylaminopyrimidine deaminase (COG0117; EC 3.5.4.26): CLIM_RS04155 (WP_263053254.1, 366 aa)
- RibD2, 5-amino-6-(5-phosphoribosylamino)uracil reductase (COG1985; EC 1.1.1.193): CLIM_RS04155 (WP_263053254.1, 366 aa)
- RibB, 3,4-dihydroxy-2-butanone 4-phosphate synthase (COG0108; EC 4.1.99.12): CLIM_RS00940 (WP_012465158.1, 222 aa), CLIM_RS09885 (WP_012466867.1, 427 aa)
- RibE, 6,7-dimethyl-8-ribityllumazine synthase (COG0054; EC 2.5.1.78): CLIM_RS11730 (WP_012467224.1, 155 aa)
- RibC, Riboflavin synthase (COG0307; EC 2.5.1.9): CLIM_RS04185 (WP_012465793.1, 219 aa)
- RibF1, FAD synthase (COG0196; EC 2.7.7.2): CLIM_RS01565 (WP_012465278.1, 321 aa)
Not found in this genome: gch3 (COG2429), ArfB (COG1402), RibCA (COG1731), RifK (COG1339), RibL (COG0615)
